L-isoleucine biosynthesis in Dissulfuribacter thermophilus

Class: Amino-acid biosynthesis. Proteins placed by automatic annotation (unreviewed entries).

Sub-pathway: 2-oxobutanoate from pyruvate
Step 1 of 3: (R)-citramalate synthase (EC 2.3.3.21). Genes: DBT_0036 (A0A1B9F8F4)
  pyruvate + acetyl-CoA + H2O = (3R)-citramalate + CoA + H(+) [RHEA:19045]

Sub-pathway: L-isoleucine from 2-oxobutanoate
Step 1 of 4: acetolactate synthase (EC 2.2.1.6). Genes: DBT_1563 (A0A1B9F554), DBT_1562 (A0A1B9F571)
  2 pyruvate + H(+) = (2S)-2-acetolactate + CO2 [RHEA:25249]
Step 2 of 4: ketol-acid reductoisomerase (NADP(+)) (EC 1.1.1.86); ketol-acid reductoisomerase [NAD(P)(+)] (EC 1.1.1.383). Genes: ilvC (DBT_1564, A0A1B9F569)
  (2R)-2,3-dihydroxy-3-methylbutanoate + NADP(+) = (2S)-2-acetolactate + NADPH + H(+) [RHEA:22068]
  (2R,3R)-2,3-dihydroxy-3-methylpentanoate + NADP(+) = (S)-2-ethyl-2-hydroxy-3-oxobutanoate + NADPH + H(+) [RHEA:13493]
Step 3 of 4: dihydroxy-acid dehydratase (EC 4.2.1.9). Genes: ilvD (DBT_1131, A0A1B9F6C2)
  (2R)-2,3-dihydroxy-3-methylbutanoate = 3-methyl-2-oxobutanoate + H2O [RHEA:24809]
  (2R,3R)-2,3-dihydroxy-3-methylpentanoate = (S)-3-methyl-2-oxopentanoate + H2O [RHEA:27694]
Step 4 of 4: branched-chain-amino-acid transaminase (EC 2.6.1.42). Genes: DBT_2199 (A0A1B9F3H4)
  L-isoleucine + 2-oxoglutarate = (S)-3-methyl-2-oxopentanoate + L-glutamate [RHEA:24801]
  L-leucine + 2-oxoglutarate = 4-methyl-2-oxopentanoate + L-glutamate [RHEA:18321]
  L-valine + 2-oxoglutarate = 3-methyl-2-oxobutanoate + L-glutamate [RHEA:24813]
